L-leucine degradation in Anopheles gambiae

Class: Amino-acid degradation. Proteins placed by automatic annotation (unreviewed entries).

Sub-pathway: (S)-3-hydroxy-3-methylglutaryl-CoA from 3-isovaleryl-CoA
Step 1 of 3: isovaleryl-CoA dehydrogenase (EC 1.3.8.4); short-chain acyl-CoA dehydrogenase (EC 1.3.8.1). Genes: 1270283 (Q7QIC5)
  3-methylbutanoyl-CoA + oxidized [electron-transfer flavoprotein] + H(+) = 3-methylbut-2-enoyl-CoA + reduced [electron-transfer flavoprotein] [RHEA:12276]
  butanoyl-CoA + oxidized [electron-transfer flavoprotein] + H(+) = (2E)-butenoyl-CoA + reduced [electron-transfer flavoprotein] [RHEA:24004]
  pentanoyl-CoA + oxidized [electron-transfer flavoprotein] + H(+) = (2E)-pentenoyl-CoA + reduced [electron-transfer flavoprotein] [RHEA:43456]
  hexanoyl-CoA + oxidized [electron-transfer flavoprotein] + H(+) = (2E)-hexenoyl-CoA + reduced [electron-transfer flavoprotein] [RHEA:43464]
Step 2 of 3: methylcrotonoyl-CoA carboxylase (EC 6.4.1.4). Genes: 1273206 (Q7QCQ8)
  3-methylbut-2-enoyl-CoA + hydrogencarbonate + ATP = 3-methyl-(2E)-glutaconyl-CoA + ADP + phosphate + H(+) [RHEA:13589]
